Protein biosynthesis > ribosome biogenesis > small ribosomal subunit (SSU) > SSU processome > pre-40S ribosomal subunit nuclear assembly > assembly factor (NOC4)
Eucalyptus grandis, MapMan bin assignment (PLAZA 5.0)

Identifier: 17.1.3.2.1.13
Parent bin: Protein biosynthesis > ribosome biogenesis > small ribosomal subunit (SSU) > SSU processome > pre-40S ribosomal subunit nuclear assembly

Genes assigned to this bin (2):
- LOC104453496 (protein NUCLEOLAR COMPLEX ASSOCIATED 4)
- LOC104415905 (uncharacterized LOC104415905)
